Pathway: Endocytosis - Torulaspora delbrueckii
KEGG pathway tdl04144
Organism: Torulaspora delbrueckii (Eukaryotes > Fungi > Ascomycetes > Saccharomycetes)
Derived from the reference map by orthology, which does not show that the pathway is active here.
Class: Cellular Processes > Transport and catabolism

Interactions and regulation (reference wiring, genes placed by orthology):
  Key: -> activation, -| inhibition, => induced expression, =| repressed expression, --- binding, -+- dissociation, ..> indirect effect, -/- lost interaction, ... state change.
  TDEL0F01770 --- TDEL0E02640
  TDEL0D05260 --- TDEL0H00410
  TDEL0H00410 --- TDEL0C06430
  TDEL0D02020 --- TDEL0A01960
  TDEL0A01960 --- TDEL0B03830
  TDEL0D01290 --- the complex of TDEL0H00410 + TDEL0C06430; TDEL0A02850
  TDEL0A07090 --- TDEL0A02780
  TDEL0E05020 --- TDEL0B03830

Genes:
  TDEL0F01430 (TDEL_0F01430): hypothetical protein [K07941]
  TDEL0F05420 (TDEL_0F05420): hypothetical protein [K00889; EC 2.7.1.68]
  TDEL0D01270 (TDEL_0D01270): hypothetical protein [K01115; EC 3.1.4.4]
  TDEL0D05830 (TDEL_0D05830): hypothetical protein [K04646]
  TDEL0F01480 (TDEL_0F01480): hypothetical protein [K11824]
  TDEL0E04020 (TDEL_0E04020): hypothetical protein [K11825]
  TDEL0D04580 (TDEL_0D04580): hypothetical protein [K11826]
  TDEL0F00550 (TDEL_0F00550): hypothetical protein [K11827]
  TDEL0A03340 (TDEL_0A03340): hypothetical protein [K12562]
  TDEL0C02050 (TDEL_0C02050): hypothetical protein [K12471]
  TDEL0D00710 (TDEL_0D00710): hypothetical protein [K12471]
  TDEL0F04590 (TDEL_0F04590): hypothetical protein [K12471]
  TDEL0C03510 (TDEL_0C03510): hypothetical protein [K12472]
  TDEL0F00990 (TDEL_0F00990): hypothetical protein [K10591; EC 2.3.2.26]
  TDEL0G03900 (TDEL_0G03900): hypothetical protein [K23612]
  TDEL0D04610 (TDEL_0D04610): hypothetical protein [K17260]
  TDEL0F00470 (TDEL_0F00470): hypothetical protein [K18584]
  TDEL0A01650 (TDEL_0A01650): hypothetical protein [K05757]
  TDEL0A07660 (TDEL_0A07660): hypothetical protein [K05758]
  TDEL0E01550 (TDEL_0E01550): hypothetical protein [K05756]
  TDEL0B07450 (TDEL_0B07450): hypothetical protein [K05755]
  TDEL0H01920 (TDEL_0H01920): hypothetical protein [K05754]
  TDEL0F01620 (TDEL_0F01620): hypothetical protein [K03283]
  TDEL0A00840 (TDEL_0A00840): hypothetical protein [K03283]
  TDEL0C01500 (TDEL_0C01500): hypothetical protein [K03283]
  TDEL0A02790 (TDEL_0A02790): hypothetical protein [K10364]
  TDEL0H02390 (TDEL_0H02390): hypothetical protein [K10365]
  TDEL0A04650 (TDEL_0A04650): hypothetical protein [K18467]
  TDEL0D02010 (TDEL_0D02010): hypothetical protein [K18466]
  TDEL0C03600 (TDEL_0C03600): hypothetical protein [K18468]
  TDEL0H04210 (TDEL_0H04210): hypothetical protein [K17918]
  TDEL0B04220 (TDEL_0B04220): hypothetical protein [K11839; EC 3.4.19.12]
  TDEL0G04450 (TDEL_0G04450): hypothetical protein [K07897; EC 3.6.5.2]
  TDEL0A07090 (TDEL_0A07090): hypothetical protein [K12182]
  TDEL0A02780 (TDEL_0A02780): hypothetical protein [K04705]
  TDEL0B05940 (TDEL_0B05940): hypothetical protein [K12183]
  TDEL0E05020 (TDEL_0E05020): hypothetical protein [K12187]
  TDEL0B03170 (TDEL_0B03170): hypothetical protein [K12184]
  TDEL0C01180 (TDEL_0C01180): hypothetical protein [K12188]
  TDEL0F03660 (TDEL_0F03660): hypothetical protein [K12190]
  TDEL0C03370 (TDEL_0C03370): hypothetical protein [K12189]
  TDEL0A02620 (TDEL_0A02620): hypothetical protein [K12195]
  TDEL0A01960 (TDEL_0A01960): hypothetical protein [K12194]
  TDEL0B06460 (TDEL_0B06460): hypothetical protein [K12193]
  TDEL0A02850 (TDEL_0A02850): hypothetical protein [K12191]
  TDEL0D02020 (TDEL_0D02020): hypothetical protein [K15053]
  TDEL0H00410 (TDEL_0H00410): hypothetical protein [K12196]
  TDEL0C06430 (TDEL_0C06430): hypothetical protein [K12199]
  TDEL0D01290 (TDEL_0D01290): hypothetical protein [K12197]
  TDEL0D05260 (TDEL_0D05260): hypothetical protein [K12198]
  TDEL0C06140 (TDEL_0C06140): hypothetical protein [K19476]
  TDEL0B03830 (TDEL_0B03830): hypothetical protein [K12200]
  TDEL0B02530 (TDEL_0B02530): hypothetical protein [K17917]
  TDEL0H00500 (TDEL_0H00500): hypothetical protein [K04513]
  TDEL0D01570 (TDEL_0D01570): hypothetical protein [K07888, K07889]
  TDEL0C04660 (TDEL_0C04660): hypothetical protein [K07889]
  TDEL0E02640 (TDEL_0E02640): hypothetical protein [K12481]
  TDEL0F01770 (TDEL_0F01770): hypothetical protein [K12479]
  TDEL0E03890 (TDEL_0E03890): hypothetical protein [K17919]
  TDEL0C00980 (TDEL_0C00980): hypothetical protein [K07901]
  TDEL0D05890 (TDEL_0D05890): hypothetical protein [K07905]
  TDEL0B07270 (TDEL_0B07270): hypothetical protein [K10396; EC 5.6.1.3]
  TDEL0F05450 (TDEL_0F05450): hypothetical protein [K04393]
  TDEL0H02170 (TDEL_0H02170): hypothetical protein [K12486]
  TDEL0B04690 (TDEL_0B04690): hypothetical protein [K12486]
  TDEL0C06790 (TDEL_0C06790): hypothetical protein [K12488]
  TDEL0A00880 (TDEL_0A00880): hypothetical protein [K12492]
  TDEL0C02880 (TDEL_0C02880): hypothetical protein [K12493]
  TDEL0F04920 (TDEL_0F04920): hypothetical protein [K18442]
  TDEL0B05290 (TDEL_0B05290): hypothetical protein [K18443]
  TDEL0C02390 (TDEL_0C02390): hypothetical protein [K07937]
